Organism: Photobacterium sanctipauli. Proteins placed by automatic annotation (unreviewed entries).

Sub-pathway: CoA from (R)-pantothenate
Step 1 of 5: pantothenate kinase (EC 2.7.1.33). Genes: coaX (C9I98_23320, A0A2T3ND48)
  (R)-pantothenate + ATP = (R)-4'-phosphopantothenate + ADP + H(+) [RHEA:16373]
Step 3 of 5: phosphopantothenoylcysteine decarboxylase (EC 4.1.1.36); phosphopantothenate--cysteine ligase (CTP) (EC 6.3.2.5). Genes: coaBC (C9I98_13065, A0A2T3NSN1)
  N-[(R)-4-phosphopantothenoyl]-L-cysteine + H(+) = (R)-4'-phosphopantetheine + CO2 [RHEA:16793]
  (R)-4'-phosphopantothenate + L-cysteine + CTP = N-[(R)-4-phosphopantothenoyl]-L-cysteine + CMP + diphosphate + H(+) [RHEA:19397]
Step 4 of 5: pantetheine-phosphate adenylyltransferase (EC 2.7.7.3). Genes: coaD (C9I98_13030, A0A2T3NT22)
  (R)-4'-phosphopantetheine + ATP + H(+) = 3'-dephospho-CoA + diphosphate [RHEA:19801]
Step 5 of 5: dephospho-CoA kinase (EC 2.7.1.24). Genes: coaE (C9I98_15630, A0A2T3NQF7)
  3'-dephospho-CoA + ATP = ADP + CoA + H(+) [RHEA:18245]

Pathway: coenzyme A biosynthesis (cofactor biosynthesis) in Photobacterium sanctipauli.
